Organism: Helicobacter japonicus. Proteins placed by automatic annotation (unreviewed entries).

Sub-pathway: AMP from IMP
Step 1 of 2: adenylosuccinate synthase (EC 6.3.4.4). Genes: purA (LS65_001605, A0A4U8TWJ0)
  IMP + L-aspartate + GTP = N(6)-(1,2-dicarboxyethyl)-AMP + GDP + phosphate + 2 H(+) [RHEA:15753]
Step 2 of 2: adenylosuccinate lyase (EC 4.3.2.2). Genes: LS65_001130 (A0A4U8TRV8)
  N(6)-(1,2-dicarboxyethyl)-AMP = fumarate + AMP [RHEA:16853]
  (2S)-2-[5-amino-1-(5-phospho-beta-D-ribosyl)imidazole-4-carboxamido]succinate = 5-amino-1-(5-phospho-beta-D-ribosyl)imidazole-4-carboxamide + fumarate [RHEA:23920]

Pathway: AMP biosynthesis via de novo pathway (purine metabolism) in Helicobacter japonicus.
